Solute transport > channels > mechanosensitive cation channel (MCA)
Lotus japonicus, MapMan bin assignment (MapMan store resource 543)

Identifier: 24.3.6
Parent bin: Solute transport > channels

Genes assigned to this bin (2):
- lotjagi4g1v0130900
- lotjagi2g1v0379100
